Pathway: Phenylalanine metabolism - Franconibacter pulveris
KEGG pathway fpul00360
Organism: Franconibacter pulveris (Prokaryotes > Bacteria > Enterobacteria > Franconibacter)
Derived from the reference map by orthology, which does not show that the pathway is active here.
Class: Metabolism > Amino acid metabolism

## Reactions
* Phenylpyruvate <=> L-Phenylalanine. L-Phenylalanine + 2-Oxoglutarate <=> Phenylpyruvate + L-Glutamate (R00694, EC 2.6.1.1, 2.6.1.57, 2.6.1.9). Catalysed by aspartate aminotransferase: ACBV55_07330; histidinol-phosphate aminotransferase: hisC (ACBV55_14985); aromatic-amino-acid transaminase: tyrB (ACBV55_01515).
* D-Phenylalanine => Phenylpyruvate. D-Phenylalanine + H2O + Quinone <=> Phenylpyruvate + Ammonia + Hydroquinone (R01374, EC 1.4.5.1). Catalysed by D-amino-acid dehydrogenase: ACBV55_08885.
* 2-Phenylacetamide => Phenylacetic acid. 2-Phenylacetamide + H2O <=> Phenylacetic acid + Ammonia (R02540, EC 3.5.1.4). Catalysed by amidase: ACBV55_05765.
* L-Phenylalanine => N-Acetyl-L-phenylalanine. Acetyl-CoA + L-Phenylalanine <=> CoA + N-Acetyl-L-phenylalanine (R00693, EC 2.3.1.53). Catalysed by L-phenylalanine/L-methionine N-acetyltransferase: yhhY (ACBV55_21345).
